# Amino acid metabolism > biosynthesis > aspartate family > aspartate-derived amino acids > bifunctional homoserine dehydrogenase and aspartate kinase

Organism: Medicago truncatula
Source: MapMan bin assignment (PLAZA 5.0)

Genes assigned to this bin (2):
- Medtr3g084500
- Medtr8g083210

Identifier: 4.1.2.2.4
Parent bin: Amino acid metabolism > biosynthesis > aspartate family > aspartate-derived amino acids
